Protoporphyrin-IX biosynthesis in Devosia soli

Class: Porphyrin-containing compound metabolism. Proteins placed by automatic annotation (unreviewed entries).

Sub-pathway: 5-aminolevulinate from glycine
Step 1 of 1: 5-aminolevulinate synthase (EC 2.3.1.37). Genes: GGR20_003572 (A0A7W6NCQ6)
  succinyl-CoA + glycine + H(+) = 5-aminolevulinate + CO2 + CoA [RHEA:12921]

Sub-pathway: coproporphyrinogen-III from 5-aminolevulinate
Step 1 of 4: porphobilinogen synthase (EC 4.2.1.24). Genes: GGR20_000441 (A0A7W6IJI1)
  2 5-aminolevulinate = porphobilinogen + 2 H2O + H(+) [RHEA:24064]
Step 2 of 4: hydroxymethylbilane synthase (EC 2.5.1.61). Genes: hemC (GGR20_003153, A0A7W6IPN9)
  4 porphobilinogen + H2O = hydroxymethylbilane + 4 NH4(+) [RHEA:13185]
Step 3 of 4: uroporphyrinogen-III synthase (EC 4.2.1.75). Genes: GGR20_003152 (A0A7W6IPK8)
  hydroxymethylbilane = uroporphyrinogen III + H2O [RHEA:18965]
Step 4 of 4: uroporphyrinogen decarboxylase (EC 4.1.1.37). Genes: hemE (GGR20_002056, A0A7W6IMM8)
  uroporphyrinogen III + 4 H(+) = coproporphyrinogen III + 4 CO2 [RHEA:19865]

Sub-pathway: protoporphyrin-IX from protoporphyrinogen-IX
Step 1 of 1. Genes: GGR20_002057 (A0A7W6IMM7)
  protoporphyrinogen IX + 3 A = protoporphyrin IX + 3 AH2 [RHEA:62000]

Not placed at a step:
Other members. Genes: GGR20_002646 (A0A7W6IQ13)
